Thiamine diphosphate biosynthesis in Propionibacterium cyclohexanicum

Class: Cofactor biosynthesis. Proteins placed by automatic annotation (unreviewed entries).

Sub-pathway: 4-amino-2-methyl-5-diphosphomethylpyrimidine from 5-amino-1-(5-phospho-D-ribosyl)imidazole
Step 2 of 3: hydroxymethylpyrimidine kinase (EC 2.7.1.49); phosphooxymethylpyrimidine kinase (EC 2.7.4.7). Genes: SAMN05443377_10950 (A0A1H9RU04)
  4-amino-5-hydroxymethyl-2-methylpyrimidine + ATP = 4-amino-2-methyl-5-(phosphooxymethyl)pyrimidine + ADP + H(+) [RHEA:23096]
  4-amino-2-methyl-5-(phosphooxymethyl)pyrimidine + ATP = 4-amino-2-methyl-5-(diphosphooxymethyl)pyrimidine + ADP [RHEA:19893]

Sub-pathway: 4-methyl-5-(2-phosphoethyl)-thiazole from 5-(2-hydroxyethyl)-4-methylthiazole
Step 1 of 1: hydroxyethylthiazole kinase (EC 2.7.1.50). Genes: thiM (SAMN05443377_10948, A0A1H9RVS6)
  5-(2-hydroxyethyl)-4-methylthiazole + ATP = 4-methyl-5-(2-phosphooxyethyl)-thiazole + ADP + H(+) [RHEA:24212]

Sub-pathway: thiamine phosphate from 4-amino-2-methyl-5-diphosphomethylpyrimidine and 4-methyl-5-(2-phosphoethyl)-thiazole
Step 1 of 1: thiamine phosphate synthase (EC 2.5.1.3). Genes: thiE (SAMN05443377_10949, A0A1H9RTT0)
  2-(2-carboxy-4-methylthiazol-5-yl)ethyl phosphate + 4-amino-2-methyl-5-(diphosphooxymethyl)pyrimidine + 2 H(+) = thiamine phosphate + CO2 + diphosphate [RHEA:47848]
  4-methyl-5-(2-phosphooxyethyl)-thiazole + 4-amino-2-methyl-5-(diphosphooxymethyl)pyrimidine + H(+) = thiamine phosphate + diphosphate [RHEA:22328]
  2-[(2R,5Z)-2-carboxy-4-methylthiazol-5(2H)-ylidene]ethyl phosphate + 4-amino-2-methyl-5-(diphosphooxymethyl)pyrimidine + 2 H(+) = thiamine phosphate + CO2 + diphosphate [RHEA:47844]

Sub-pathway: thiamine diphosphate from thiamine phosphate
Step 1 of 1: thiamine-phosphate kinase (EC 2.7.4.16). Genes: thiL (SAMN05443377_10489, A0A1H9QSC0)
  thiamine phosphate + ATP = thiamine diphosphate + ADP [RHEA:15913]

Not placed at a step:
Member: pyridoxal kinase (EC 2.7.1.35). Genes: SAMN05443377_11264 (A0A1H9SCB4)
  pyridoxal + ATP = pyridoxal 5'-phosphate + ADP + H(+) [RHEA:10224]
